# Cytoskeleton organisation > microtubular network > alpha-beta-Tubulin heterodimer > component alpha-Tubulin

Organism: Zoysia japonica ssp. nagirizaki
Source: MapMan bin assignment (PLAZA 5.0)

Genes assigned to this bin (5):
- Zjn_sc00001.1.g06060.1.sm.mkhc
- Zjn_sc00008.1.g10170.1.sm.mkhc
- Zjn_sc00013.1.g02930.1.sm.mkhc
- Zjn_sc00014.1.g02600.1.am.mkhc
- Zjn_sc00014.1.g05980.1.sm.mkhc

Identifier: 20.1.1.1
Parent bin: Cytoskeleton organisation > microtubular network > alpha-beta-Tubulin heterodimer
